Organism: Sus scrofa

Receptors in cell-cell communication lists:
1. ADGRE5: listed by ConnectomeDB2025; inferred from the human pair; PMID 15576472

Ligand: ITGB1
Protein name: Integrin beta-1